Pathway: Proteasome - Panicum virgatum (switchgrass)
KEGG pathway pvir03050
Organism: Panicum virgatum (switchgrass) (Eukaryotes > Plants > Monocots > Grass family)
The steps and any description are KEGG's general ones. This genome's genes are matched to them by orthology.
Class: Genetic Information Processing > Folding, sorting and degradation

The proteasome is a protein-destroying apparatus involved in many essential cellular functions, such as regulation of cell cycle, cell differentiation, signal transduction pathways, antigen processing for appropriate immune responses, stress signaling, inflammatory responses, and apoptosis. It is capable of degrading a variety of cellular proteins in a rapid and timely fashion and most substrate proteins are modified by ubiquitin before their degradation by the proteasome. The proteasome is a large protein complex consisting of a proteolytic core called the 20S particle and ancillary factors that regulate its activity in various ways. The most common form is the 26S proteasome containing one 20S core particle and two 19S regulatory particles that enable the proteasome to degrade ubiquitinated proteins by an ATP-dependent mechanism. Another form is the immunoproteasome containing two 11S regulatory particles, PA28 alpha and PA28 beta, which are induced by interferon gamma under the conditions of intensified immune response. Other regulatory particles include PA28 gamma and PA200. Although PA28 gamma also belongs to a family of activators of the 20S proteasome, it is localized within the nucleus and forms a homoheptamer. PA28 gamma has been implicated in the regulation of cell cycle progression and apoptosis. PA200 has been identified as a large nuclear protein that stimulates proteasomal hydrolysis of peptides.

Genes
- 120640522: proteasome subunit alpha type-1 [K02725; EC 3.4.25.1]
- 120654579: proteasome subunit alpha type-1-like [K02725; EC 3.4.25.1]
- 120664882: proteasome subunit alpha type-1-like [K02725; EC 3.4.25.1]
- 120698082: proteasome subunit alpha type-1-like [K02725; EC 3.4.25.1]
- 120652182: proteasome subunit alpha type-2-like [K02726; EC 3.4.25.1]
- 120656557: proteasome subunit alpha type-2-like [K02726; EC 3.4.25.1]
- 120709912: proteasome subunit alpha type-2 [K02726; EC 3.4.25.1]
- 120672454: proteasome subunit alpha type-3 [K02727; EC 3.4.25.1]
- 120708416: proteasome subunit alpha type-3-like [K02727; EC 3.4.25.1]
- 120670016: proteasome subunit alpha type-4-2 [K02728; EC 3.4.25.1]
- 120702735: proteasome subunit alpha type-4-2-like [K02728; EC 3.4.25.1]
- 120644962: proteasome subunit alpha type-5 [K02729; EC 3.4.25.1]
- 120685864: proteasome subunit alpha type-5 [K02729; EC 3.4.25.1]
- 120647113: proteasome subunit alpha type-6-like [K02730; EC 3.4.25.1]
- 120692448: proteasome subunit alpha type-6 [K02730; EC 3.4.25.1]
- 120699148: proteasome subunit alpha type-6-like [K02730; EC 3.4.25.1]
- 120658177: proteasome subunit alpha type-7-B [K02731; EC 3.4.25.1]
- 120667870: proteasome subunit alpha type-7-A-like [K02731; EC 3.4.25.1]
- 120667875: proteasome subunit alpha type-7-A-like [K02731; EC 3.4.25.1]
- 120678527: proteasome subunit alpha type-7-A-like [K02731; EC 3.4.25.1]
- 120685574: proteasome subunit alpha type-7-B-like [K02731; EC 3.4.25.1]
- 120713776: proteasome subunit alpha type-7-A [K02731; EC 3.4.25.1]
- 120661172: proteasome subunit beta type-1 [K02732; EC 3.4.25.1]
- 120680007: proteasome subunit beta type-1-like [K02732; EC 3.4.25.1]
- 120695793: proteasome subunit beta type-1-like [K02732; EC 3.4.25.1]
- 120696199: proteasome subunit beta type-1-like [K02732; EC 3.4.25.1]
- 120712951: proteasome subunit beta type-1-like [K02732; EC 3.4.25.1]
- 120650107: proteasome subunit beta type-2 [K02734; EC 3.4.25.1]
- 120690885: proteasome subunit beta type-2 [K02734; EC 3.4.25.1]
- 120654865: proteasome subunit beta type-3-like [K02735; EC 3.4.25.1]
- 120671270: proteasome subunit beta type-3-like [K02735; EC 3.4.25.1]
- 120674290: proteasome subunit beta type-3-like [K02735; EC 3.4.25.1]
- 120704031: proteasome subunit beta type-3 [K02735; EC 3.4.25.1]
- 120661236: proteasome subunit beta type-4-like [K02736; EC 3.4.25.1]
- 120683972: proteasome subunit beta type-4-like [K02736; EC 3.4.25.1]
- 120670588: proteasome subunit beta type-5-A-like [K02737; EC 3.4.25.1]
- 120702658: proteasome subunit beta type-5-A-like [K02737; EC 3.4.25.1]
- 120649551: proteasome subunit beta type-6-like [K02738; EC 3.4.25.1]
- 120670300: proteasome subunit beta type-6-like [K02738; EC 3.4.25.1]
- 120691233: proteasome subunit beta type-6-like [K02738; EC 3.4.25.1]
- 120702547: proteasome subunit beta type-6-like [K02738; EC 3.4.25.1]
- 120675144: proteasome subunit beta type-7-A-like [K02739; EC 3.4.25.1]
- 120697263: proteasome subunit beta type-7-A-like [K02739; EC 3.4.25.1]
- 120710355: proteasome subunit beta type-7-A-like [K02739; EC 3.4.25.1]
- 120711801: 26S proteasome non-ATPase regulatory subunit 1 homolog A-like [K03032]
- 120658209: probable 26S proteasome non-ATPase regulatory subunit 3 isoform X1 [K03033]
- 120682499: 26S proteasome non-ATPase regulatory subunit 6 [K03037]
- 120707467: 26S proteasome non-ATPase regulatory subunit 6-like [K03037]
- 120642068: 26S proteasome non-ATPase regulatory subunit 7 homolog A-like [K03038]
- 120641636: 26S proteasome non-ATPase regulatory subunit 13 homolog B-like [K03039]
- 120689622: 26S proteasome non-ATPase regulatory subunit 13 homolog B-like [K03039]
- 120644267: 26S proteasome regulatory subunit 7A [K03061]
- 120671150: 26S proteasome regulatory subunit 7A-like [K03061]
- 120655004: 26S proteasome regulatory subunit S10B homolog B [K03064]
- 120680113: 26S proteasome regulatory subunit S10B homolog B [K03064]
- 120702768: 26S proteasome regulatory subunit 6A homolog [K03065]
- 120703831: 26S proteasome regulatory subunit 8 homolog A-like [K03066]
- 120664401: 26S proteasome regulatory subunit RPN13-like isoform X1 [K06691]
- 120673160: protein DELETION OF SUV3 SUPPRESSOR 1(I)-like [K10881]
- 120676879: protein DELETION OF SUV3 SUPPRESSOR 1(I)-like [K10881]
- 120706503: protein DELETION OF SUV3 SUPPRESSOR 1(I)-like [K10881]
- 120706752: protein DELETION OF SUV3 SUPPRESSOR 1(I)-like [K10881]
- 120645223: cyclin-B1-2-like [K11599]
- 120657508: cyclin-B1-2-like [K11599]
